One subsystem of EMBL GEMs Oceanobacillus oncorhynchi Oc5, a genome-scale metabolic model of Oceanobacillus oncorhynchi Oc5: 3 reactions and 2 genes.
The model file names no subsystems; reactions are grouped by the subsystem or pathway that their identifiers have in BiGG, VMH, KEGG or MetaCyc, so a group may be only a fragment of its pathway.

1. Adenosine 5'-phosphosulfate reductase;, EC 1.8.4.10
   Adenosine 5'-phosphosulfate + Reduced thioredoxin -> AMP + 2 H+ + Sulfite + Oxidized thioredoxin  (cytosol)
   Genes: WP_042530572.1

2. FMNH2 dependent monooxygenase
   Reduced FMN + O2 + Taurine -> Aminoacetaldehyde + FMN + H+ + H2O + Sulfite  (cytosol)

3. Aminoacetaldehyde oxidation
   Aminoacetaldehyde + H2O + NAD+ -> Glycine + 2 H+ + NADH  (cytosol)
   Genes: WP_042530156.1

Subsystem: Sulfur metabolism